Organism: Chenopodium quinoa
Source: MapMan bin assignment (MapMan store resource 546)

Sugar efflux transporter (30):
aur62000659-ra, aur62000743-ra, aur62004237-ra, aur62005221-ra, aur62005295-ra, aur62005678-ra, aur62006148-ra, aur62007017-ra, aur62008229-ra, aur62013480-ra, aur62013611-ra, aur62013947-ra, aur62014003-ra, aur62018089-ra, aur62019341-ra, aur62019664-ra, aur62019880-ra, aur62019881-ra, aur62021497-ra, aur62022657-ra, aur62022713-ra, aur62026792-ra, aur62028877-ra, aur62029550-ra, aur62029552-ra,
aur62032012-ra, aur62034634-ra, aur62034815-ra, aur62034816-ra, aur62036636-ra

Protein (9):
aur62003162-ra, aur62007982-ra, aur62009328-ra, aur62009349-ra, aur62011641-ra, aur62016470-ra, aur62023014-ra, aur62037911-ra, aur62040164-ra

Protein (2):
aur62013029-ra, aur62043667-ra

MapMan bin: Solute transport > carrier-mediated transport > TOC superfamily
Identifier: 24.2.6
Parent bin: Solute transport > carrier-mediated transport
Child terms with annotated genes: Solute transport > carrier-mediated transport > TOC superfamily > sugar efflux transporter (SWEET) (30); Solute transport > carrier-mediated transport > TOC superfamily > transport protein (TSUP) (9); Solute transport > carrier-mediated transport > TOC superfamily > transport protein (NiCoT) (2)
